One subsystem of ecMitoYeast_batch (mitoYeast-GEM), a genome-scale metabolic model of Saccharomyces cerevisiae S288C: 1018 reactions and 41 genes (part 9 of 9).

- monolysocardiolipin (1-16:0, 2-18:1, 4-18:1) + phosphatidylcholine (1-16:1, 2-16:1) + 8.2305e-06 holo_prot_Q06510 → cardiolipin (1-16:0, 2-18:1, 3-16:1, 4-18:1) + 1-acylglycerophosphocholine (16:1) in the mitochondrial membrane. MLCL (1-16:0, 2-18:1, 4-18:1):PC (1-16:1, 2-16:1) acyltransferase, mitochondrial membrane (No1), encoded by TAZ1.
- cardiolipin (1-16:0, 2-18:1, 3-16:1, 4-18:1) + 1-acylglycerophosphocholine (16:1) + 8.2305e-06 holo_prot_Q06510 → monolysocardiolipin (1-16:0, 2-18:1, 4-18:1) + phosphatidylcholine (1-16:1, 2-16:1) in the mitochondrial membrane. MLCL (1-16:0, 2-18:1, 4-18:1):PC (1-16:1, 2-16:1) acyltransferase, mitochondrial membrane (reversible) (No1), encoded by TAZ1.
- monolysocardiolipin (1-16:0, 2-18:1, 4-18:1) + phosphatidylcholine (1-18:0, 2-16:1) + 8.2305e-06 holo_prot_Q06510 → cardiolipin (1-16:0, 2-18:1, 3-16:1, 4-18:1) + 1-acylglycerophosphocholine (18:0) in the mitochondrial membrane. MLCL (1-16:0, 2-18:1, 4-18:1):PC (1-18:0, 2-16:1) acyltransferase, mitochondrial membrane (No1), encoded by TAZ1.
- cardiolipin (1-16:0, 2-18:1, 3-16:1, 4-18:1) + 1-acylglycerophosphocholine (18:0) + 8.2305e-06 holo_prot_Q06510 → monolysocardiolipin (1-16:0, 2-18:1, 4-18:1) + phosphatidylcholine (1-18:0, 2-16:1) in the mitochondrial membrane. MLCL (1-16:0, 2-18:1, 4-18:1):PC (1-18:0, 2-16:1) acyltransferase, mitochondrial membrane (reversible) (No1), encoded by TAZ1.
- monolysocardiolipin (1-16:0, 2-18:1, 4-18:1) + phosphatidylcholine (1-18:1, 2-16:1) + 8.2305e-06 holo_prot_Q06510 → cardiolipin (1-16:0, 2-18:1, 3-16:1, 4-18:1) + 1-acylglycerophosphocholine (18:1) in the mitochondrial membrane. MLCL (1-16:0, 2-18:1, 4-18:1):PC (1-18:1, 2-16:1) acyltransferase, mitochondrial membrane (No1), encoded by TAZ1.
- 1-acylglycerophosphocholine (18:1) + cardiolipin (1-16:0, 2-18:1, 3-18:1, 4-18:1) + 8.2305e-06 holo_prot_Q06510 → monolysocardiolipin (1-16:0, 2-18:1, 4-18:1) + phosphatidylcholine (1-18:1, 2-18:1) in the mitochondrial membrane. MLCL (1-16:0, 2-18:1, 4-18:1):PC (1-18:1, 2-18:1) acyltransferase, mitochondrial membrane (reversible) (No1), encoded by TAZ1.
- monolysocardiolipin (1-16:0, 2-18:1, 4-18:1) + phosphatidylcholine (1-16:0, 2-18:1) + 8.2305e-06 holo_prot_Q06510 → 1-acylglycerophosphocholine (16:0) + cardiolipin (1-16:0, 2-18:1, 3-18:1, 4-18:1) in the mitochondrial membrane. MLCL (1-16:0, 2-18:1, 4-18:1):PC (1-16:0, 2-18:1) acyltransferase, mitochondrial membrane (No1), encoded by TAZ1.
- 1-acylglycerophosphocholine (16:0) + cardiolipin (1-18:0, 2-16:1, 3-18:1, 4-18:1) + 8.2305e-06 holo_prot_Q06510 → monolysocardiolipin (1-18:0, 2-16:1, 4-18:1) + phosphatidylcholine (1-16:0, 2-18:1) in the mitochondrial membrane. MLCL (1-18:0, 2-16:1, 4-18:1):PC (1-16:0, 2-18:1) acyltransferase, mitochondrial membrane (reversible) (No1), encoded by TAZ1.
- 1-acylglycerophosphocholine (16:0) + cardiolipin (1-18:1, 2-16:1, 3-18:1, 4-18:1) + 8.2305e-06 holo_prot_Q06510 → monolysocardiolipin (1-18:1, 2-16:1, 4-18:1) + phosphatidylcholine (1-16:0, 2-18:1) in the mitochondrial membrane. MLCL (1-18:1, 2-16:1, 4-18:1):PC (1-16:0, 2-18:1) acyltransferase, mitochondrial membrane (reversible) (No1), encoded by TAZ1.
- 1-acylglycerophosphocholine (16:0) + cardiolipin (1-16:0, 2-18:1, 3-18:1, 4-18:1) + 8.2305e-06 holo_prot_Q06510 → monolysocardiolipin (1-16:0, 2-18:1, 4-18:1) + phosphatidylcholine (1-16:0, 2-18:1) in the mitochondrial membrane. MLCL (1-16:0, 2-18:1, 4-18:1):PC (1-16:0, 2-18:1) acyltransferase, mitochondrial membrane (reversible) (No1), encoded by TAZ1.
- monolysocardiolipin (1-16:0, 2-18:1, 4-18:1) + phosphatidylcholine (1-16:1, 2-18:1) + 8.2305e-06 holo_prot_Q06510 → 1-acylglycerophosphocholine (16:1) + cardiolipin (1-16:0, 2-18:1, 3-18:1, 4-18:1) in the mitochondrial membrane. MLCL (1-16:0, 2-18:1, 4-18:1):PC (1-16:1, 2-18:1) acyltransferase, mitochondrial membrane (No1), encoded by TAZ1.
- 1-acylglycerophosphocholine (16:1) + cardiolipin (1-18:0, 2-16:1, 3-18:1, 4-18:1) + 8.2305e-06 holo_prot_Q06510 → monolysocardiolipin (1-18:0, 2-16:1, 4-18:1) + phosphatidylcholine (1-16:1, 2-18:1) in the mitochondrial membrane. MLCL (1-18:0, 2-16:1, 4-18:1):PC (1-16:1, 2-18:1) acyltransferase, mitochondrial membrane (reversible) (No1), encoded by TAZ1.
- monolysocardiolipin (1-16:1, 2-18:1, 4-18:1) + phosphatidylcholine (1-16:1, 2-18:1) + 8.2305e-06 holo_prot_Q06510 → 1-acylglycerophosphocholine (16:1) + cardiolipin (1-16:1, 2-18:1, 3-18:1, 4-18:1) in the mitochondrial membrane. MLCL (1-16:1, 2-18:1, 4-18:1):PC (1-16:1, 2-18:1) acyltransferase, mitochondrial membrane (No1), encoded by TAZ1.
- 1-acylglycerophosphocholine (16:1) + cardiolipin (1-18:1, 2-16:1, 3-18:1, 4-18:1) + 8.2305e-06 holo_prot_Q06510 → monolysocardiolipin (1-18:1, 2-16:1, 4-18:1) + phosphatidylcholine (1-16:1, 2-18:1) in the mitochondrial membrane. MLCL (1-18:1, 2-16:1, 4-18:1):PC (1-16:1, 2-18:1) acyltransferase, mitochondrial membrane (reversible) (No1), encoded by TAZ1.
- 1-acylglycerophosphocholine (16:1) + cardiolipin (1-16:0, 2-18:1, 3-18:1, 4-18:1) + 8.2305e-06 holo_prot_Q06510 → monolysocardiolipin (1-16:0, 2-18:1, 4-18:1) + phosphatidylcholine (1-16:1, 2-18:1) in the mitochondrial membrane. MLCL (1-16:0, 2-18:1, 4-18:1):PC (1-16:1, 2-18:1) acyltransferase, mitochondrial membrane (reversible) (No1), encoded by TAZ1.
- monolysocardiolipin (1-16:0, 2-18:1, 4-18:1) + phosphatidylcholine (1-18:1, 2-18:1) + 8.2305e-06 holo_prot_Q06510 → 1-acylglycerophosphocholine (18:1) + cardiolipin (1-16:0, 2-18:1, 3-18:1, 4-18:1) in the mitochondrial membrane. MLCL (1-16:0, 2-18:1, 4-18:1):PC (1-18:1, 2-18:1) acyltransferase, mitochondrial membrane (No1), encoded by TAZ1.
- 1-acylglycerophosphocholine (18:1) + cardiolipin (1-16:1, 2-18:1, 3-18:1, 4-18:1) + 8.2305e-06 holo_prot_Q06510 → monolysocardiolipin (1-16:1, 2-18:1, 4-18:1) + phosphatidylcholine (1-18:1, 2-18:1) in the mitochondrial membrane. MLCL (1-16:1, 2-18:1, 4-18:1):PC (1-18:1, 2-18:1) acyltransferase, mitochondrial membrane (reversible) (No1), encoded by TAZ1.
- monolysocardiolipin (1-16:1, 2-18:1, 4-18:1) + phosphatidylcholine (1-18:1, 2-18:1) + 8.2305e-06 holo_prot_Q06510 → 1-acylglycerophosphocholine (18:1) + cardiolipin (1-16:1, 2-18:1, 3-18:1, 4-18:1) in the mitochondrial membrane. MLCL (1-16:1, 2-18:1, 4-18:1):PC (1-18:1, 2-18:1) acyltransferase, mitochondrial membrane (No1), encoded by TAZ1.
- 1-acylglycerophosphocholine (16:0) + cardiolipin (1-16:1, 2-18:1, 3-18:1, 4-18:1) + 8.2305e-06 holo_prot_Q06510 → monolysocardiolipin (1-16:1, 2-18:1, 4-18:1) + phosphatidylcholine (1-16:0, 2-18:1) in the mitochondrial membrane. MLCL (1-16:1, 2-18:1, 4-18:1):PC (1-16:0, 2-18:1) acyltransferase, mitochondrial membrane (reversible) (No1), encoded by TAZ1.
- 1-acylglycerophosphocholine (16:1) + cardiolipin (1-16:1, 2-18:1, 3-18:1, 4-18:1) + 8.2305e-06 holo_prot_Q06510 → monolysocardiolipin (1-16:1, 2-18:1, 4-18:1) + phosphatidylcholine (1-16:1, 2-18:1) in the mitochondrial membrane. MLCL (1-16:1, 2-18:1, 4-18:1):PC (1-16:1, 2-18:1) acyltransferase, mitochondrial membrane (reversible) (No1), encoded by TAZ1.
- 1-acylglycerophosphocholine (18:0) + cardiolipin (1-16:1, 2-18:1, 3-18:1, 4-18:1) + 8.2305e-06 holo_prot_Q06510 → monolysocardiolipin (1-16:1, 2-18:1, 4-18:1) + phosphatidylcholine (1-18:0, 2-18:1) in the mitochondrial membrane. MLCL (1-16:1, 2-18:1, 4-18:1):PC (1-18:0, 2-18:1) acyltransferase, mitochondrial membrane (reversible) (No1), encoded by TAZ1.
- 1-acylglycerophosphocholine (18:0) + cardiolipin (1-16:0, 2-18:1, 3-18:1, 4-18:1) + 8.2305e-06 holo_prot_Q06510 → monolysocardiolipin (1-16:0, 2-18:1, 4-18:1) + phosphatidylcholine (1-18:0, 2-18:1) in the mitochondrial membrane. MLCL (1-16:0, 2-18:1, 4-18:1):PC (1-18:0, 2-18:1) acyltransferase, mitochondrial membrane (reversible) (No1), encoded by TAZ1.
- H2O [mitochondrial membrane] + cardiolipin (1-16:0, 2-16:1, 3-16:0, 4-16:1) [mitochondrial membrane] + 1.7253e-06 holo_prot_P53264 [mitochondrion] → H+ [mitochondrial membrane] + palmitate [mitochondrial membrane] + monolysocardiolipin (1-16:0, 2-16:1, 4-16:1) [mitochondrial membrane]. CL (1-16:0, 2-16:1, 3-16:0, 4-16:1) phospholipase (3-position), mitochondrial membrane (No1), encoded by CLD1.
- CDP-diacylglycerol (1-16:1, 2-16:1) + phosphatidylglycerol (1-16:0, 2-16:1) + 0.13537 holo_prot_Q07560 → H+ + CMP + cardiolipin (1-16:1, 2-16:1, 3-16:0, 4-16:1) in the mitochondrial membrane. CL synthase (1-16:1, 2-16:1, 3-16:0, 4-16:1), mitochondrial membrane (No1), encoded by CRD1.
- CDP-diacylglycerol (1-18:0, 2-16:1) + phosphatidylglycerol (1-16:0, 2-16:1) + 0.13537 holo_prot_Q07560 → H+ + CMP + cardiolipin (1-18:0, 2-16:1, 3-16:0, 4-16:1) in the mitochondrial membrane. CL synthase (1-18:0, 2-16:1, 3-16:0, 4-16:1), mitochondrial membrane (No1), encoded by CRD1.
- H2O [mitochondrial membrane] + cardiolipin (1-18:0, 2-16:1, 3-16:0, 4-16:1) [mitochondrial membrane] + 1.7253e-06 holo_prot_P53264 [mitochondrion] → H+ [mitochondrial membrane] + monolysocardiolipin (2-16:1, 3-16:0, 4-16:1) [mitochondrial membrane] + stearate [mitochondrial membrane]. CL (1-18:0, 2-16:1, 3-16:0, 4-16:1) phospholipase (1-position), mitochondrial membrane (No1), encoded by CLD1.
- H2O [mitochondrial membrane] + cardiolipin (1-18:0, 2-16:1, 3-16:0, 4-16:1) [mitochondrial membrane] + 1.7253e-06 holo_prot_P53264 [mitochondrion] → H+ [mitochondrial membrane] + palmitate [mitochondrial membrane] + monolysocardiolipin (1-18:0, 2-16:1, 4-16:1) [mitochondrial membrane]. CL (1-18:0, 2-16:1, 3-16:0, 4-16:1) phospholipase (3-position), mitochondrial membrane (No1), encoded by CLD1.
- CDP-diacylglycerol (1-18:1, 2-16:1) + phosphatidylglycerol (1-16:0, 2-16:1) + 0.13537 holo_prot_Q07560 → H+ + CMP + cardiolipin (1-18:1, 2-16:1, 3-16:0, 4-16:1) in the mitochondrial membrane. CL synthase (1-18:1, 2-16:1, 3-16:0, 4-16:1), mitochondrial membrane (No1), encoded by CRD1.
- CDP-diacylglycerol (1-16:0, 2-18:1) + phosphatidylglycerol (1-16:0, 2-16:1) + 0.13537 holo_prot_Q07560 → H+ + CMP + cardiolipin (1-16:0, 2-18:1, 3-16:0, 4-16:1) in the mitochondrial membrane. CL synthase (1-16:0, 2-18:1, 3-16:0, 4-16:1), mitochondrial membrane (No1), encoded by CRD1.
- H2O [mitochondrial membrane] + cardiolipin (1-16:0, 2-18:1, 3-16:0, 4-16:1) [mitochondrial membrane] + 1.7253e-06 holo_prot_P53264 [mitochondrion] → H+ [mitochondrial membrane] + palmitate [mitochondrial membrane] + monolysocardiolipin (2-18:1, 3-16:0, 4-16:1) [mitochondrial membrane]. CL (1-16:0, 2-18:1, 3-16:0, 4-16:1) phospholipase (1-position), mitochondrial membrane (No1), encoded by CLD1.
- H2O [mitochondrial membrane] + cardiolipin (1-16:0, 2-18:1, 3-16:0, 4-16:1) [mitochondrial membrane] + 1.7253e-06 holo_prot_P53264 [mitochondrion] → H+ [mitochondrial membrane] + palmitate [mitochondrial membrane] + monolysocardiolipin (1-16:0, 2-18:1, 4-16:1) [mitochondrial membrane]. CL (1-16:0, 2-18:1, 3-16:0, 4-16:1) phospholipase (3-position), mitochondrial membrane (No1), encoded by CLD1.
- CDP-diacylglycerol (1-16:1, 2-18:1) + phosphatidylglycerol (1-16:0, 2-16:1) + 0.13537 holo_prot_Q07560 → H+ + CMP + cardiolipin (1-16:1, 2-18:1, 3-16:0, 4-16:1) in the mitochondrial membrane. CL synthase (1-16:1, 2-18:1, 3-16:0, 4-16:1), mitochondrial membrane (No1), encoded by CRD1.
- H2O + phosphatidylglycerol (1-16:0, 2-16:1) + 1.3228e-05 holo_prot_Q08959 → H+ + glycerol 3-phosphate + diglyceride (1-16:0, 2-16:1) in the mitochondrial membrane. PG phospholipase C (1-16:0, 2-16:1), mitochondrial membrane (No1), encoded by PGC1.
- CDP-diacylglycerol (1-16:1, 2-16:1) [mitochondrial membrane] + glycerol 3-phosphate [mitochondrial membrane] + 0.00011871 holo_prot_P25578 [mitochondrion] → H+ [mitochondrial membrane] + CMP [mitochondrial membrane] + 3-(3-sn-phosphatidyl)-sn-glycerol 1-phosphate (1-16:1, 2-16:1) [mitochondrial membrane]. phosphatidylglycerolphosphate synthase (1-16:1, 2-16:1), mitochondrial membrane (No1), encoded by PGS1.
- 3-(3-sn-phosphatidyl)-sn-glycerol 1-phosphate (1-16:1, 2-16:1) [mitochondrial membrane] + H2O [mitochondrial membrane] + 1.1574e-05 holo_prot_P38812 [mitochondrion] → phosphate [mitochondrial membrane] + phosphatidylglycerol (1-16:1, 2-16:1) [mitochondrial membrane]. PGP phosphatase (1-16:1, 2-16:1), mitochondrial membrane (No1), encoded by GEP4.
- CDP-diacylglycerol (1-16:0, 2-16:1) + phosphatidylglycerol (1-16:1, 2-16:1) + 0.13537 holo_prot_Q07560 → H+ + CMP + cardiolipin (1-16:0, 2-16:1, 3-16:1, 4-16:1) in the mitochondrial membrane. CL synthase (1-16:0, 2-16:1, 3-16:1, 4-16:1), mitochondrial membrane (No1), encoded by CRD1.
- CDP-diacylglycerol (1-16:1, 2-16:1) + phosphatidylglycerol (1-16:1, 2-16:1) + 0.13537 holo_prot_Q07560 → H+ + CMP + cardiolipin (1-16:1, 2-16:1, 3-16:1, 4-16:1) in the mitochondrial membrane. CL synthase (1-16:1, 2-16:1, 3-16:1, 4-16:1), mitochondrial membrane (No1), encoded by CRD1.
- CDP-diacylglycerol (1-18:0, 2-16:1) + phosphatidylglycerol (1-16:1, 2-16:1) + 0.13537 holo_prot_Q07560 → H+ + CMP + cardiolipin (1-18:0, 2-16:1, 3-16:1, 4-16:1) in the mitochondrial membrane. CL synthase (1-18:0, 2-16:1, 3-16:1, 4-16:1), mitochondrial membrane (No1), encoded by CRD1.
- CDP-diacylglycerol (1-18:1, 2-16:1) + phosphatidylglycerol (1-16:1, 2-16:1) + 0.13537 holo_prot_Q07560 → H+ + CMP + cardiolipin (1-18:1, 2-16:1, 3-16:1, 4-16:1) in the mitochondrial membrane. CL synthase (1-18:1, 2-16:1, 3-16:1, 4-16:1), mitochondrial membrane (No1), encoded by CRD1.
- CDP-diacylglycerol (1-16:0, 2-18:1) + phosphatidylglycerol (1-16:1, 2-16:1) + 0.13537 holo_prot_Q07560 → H+ + CMP + cardiolipin (1-16:0, 2-18:1, 3-16:1, 4-16:1) in the mitochondrial membrane. CL synthase (1-16:0, 2-18:1, 3-16:1, 4-16:1), mitochondrial membrane (No1), encoded by CRD1.
- CDP-diacylglycerol (1-16:1, 2-18:1) + phosphatidylglycerol (1-16:1, 2-16:1) + 0.13537 holo_prot_Q07560 → H+ + CMP + cardiolipin (1-16:1, 2-18:1, 3-16:1, 4-16:1) in the mitochondrial membrane. CL synthase (1-16:1, 2-18:1, 3-16:1, 4-16:1), mitochondrial membrane (No1), encoded by CRD1.
- H2O + phosphatidylglycerol (1-16:1, 2-16:1) + 1.3228e-05 holo_prot_Q08959 → H+ + glycerol 3-phosphate + diglyceride (1-16:1, 2-16:1) in the mitochondrial membrane. PG phospholipase C (1-16:1, 2-16:1), mitochondrial membrane (No1), encoded by PGC1.
- CDP-diacylglycerol (1-18:0, 2-16:1) [mitochondrial membrane] + glycerol 3-phosphate [mitochondrial membrane] + 0.00011871 holo_prot_P25578 [mitochondrion] → H+ [mitochondrial membrane] + CMP [mitochondrial membrane] + 3-(3-sn-phosphatidyl)-sn-glycerol 1-phosphate (1-18:0, 2-16:1) [mitochondrial membrane]. phosphatidylglycerolphosphate synthase (1-18:0, 2-16:1), mitochondrial membrane (No1), encoded by PGS1.
- 3-(3-sn-phosphatidyl)-sn-glycerol 1-phosphate (1-18:0, 2-16:1) [mitochondrial membrane] + H2O [mitochondrial membrane] + 1.1574e-05 holo_prot_P38812 [mitochondrion] → phosphate [mitochondrial membrane] + phosphatidylglycerol (1-18:0, 2-16:1) [mitochondrial membrane]. PGP phosphatase (1-18:0, 2-16:1), mitochondrial membrane (No1), encoded by GEP4.
- CDP-diacylglycerol (1-16:0, 2-16:1) + phosphatidylglycerol (1-18:0, 2-16:1) + 0.13537 holo_prot_Q07560 → H+ + CMP + cardiolipin (1-16:0, 2-16:1, 3-18:0, 4-16:1) in the mitochondrial membrane. CL synthase (1-16:0, 2-16:1, 3-18:0, 4-16:1), mitochondrial membrane (No1), encoded by CRD1.
- H2O [mitochondrial membrane] + cardiolipin (1-16:0, 2-16:1, 3-18:0, 4-16:1) [mitochondrial membrane] + 1.7253e-06 holo_prot_P53264 [mitochondrion] → H+ [mitochondrial membrane] + palmitate [mitochondrial membrane] + monolysocardiolipin (2-16:1, 3-18:0, 4-16:1) [mitochondrial membrane]. CL (1-16:0, 2-16:1, 3-18:0, 4-16:1) phospholipase (1-position), mitochondrial membrane (No1), encoded by CLD1.
- H2O [mitochondrial membrane] + cardiolipin (1-16:0, 2-16:1, 3-18:0, 4-16:1) [mitochondrial membrane] + 1.7253e-06 holo_prot_P53264 [mitochondrion] → H+ [mitochondrial membrane] + stearate [mitochondrial membrane] + monolysocardiolipin (1-16:0, 2-16:1, 4-16:1) [mitochondrial membrane]. CL (1-16:0, 2-16:1, 3-18:0, 4-16:1) phospholipase (3-position), mitochondrial membrane (No1), encoded by CLD1.
- CDP-diacylglycerol (1-16:1, 2-16:1) + phosphatidylglycerol (1-18:0, 2-16:1) + 0.13537 holo_prot_Q07560 → H+ + CMP + cardiolipin (1-16:1, 2-16:1, 3-18:0, 4-16:1) in the mitochondrial membrane. CL synthase (1-16:1, 2-16:1, 3-18:0, 4-16:1), mitochondrial membrane (No1), encoded by CRD1.
- CDP-diacylglycerol (1-18:0, 2-16:1) + phosphatidylglycerol (1-18:0, 2-16:1) + 0.13537 holo_prot_Q07560 → H+ + CMP + cardiolipin (1-18:0, 2-16:1, 3-18:0, 4-16:1) in the mitochondrial membrane. CL synthase (1-18:0, 2-16:1, 3-18:0, 4-16:1), mitochondrial membrane (No1), encoded by CRD1.
- H2O [mitochondrial membrane] + cardiolipin (1-18:0, 2-16:1, 3-18:0, 4-16:1) [mitochondrial membrane] + 1.7253e-06 holo_prot_P53264 [mitochondrion] → H+ [mitochondrial membrane] + monolysocardiolipin (2-16:1, 3-18:0, 4-16:1) [mitochondrial membrane] + stearate [mitochondrial membrane]. CL (1-18:0, 2-16:1, 3-18:0, 4-16:1) phospholipase (1-position), mitochondrial membrane (No1), encoded by CLD1.
- H2O [mitochondrial membrane] + cardiolipin (1-18:0, 2-16:1, 3-18:0, 4-16:1) [mitochondrial membrane] + 1.7253e-06 holo_prot_P53264 [mitochondrion] → H+ [mitochondrial membrane] + stearate [mitochondrial membrane] + monolysocardiolipin (1-18:0, 2-16:1, 4-16:1) [mitochondrial membrane]. CL (1-18:0, 2-16:1, 3-18:0, 4-16:1) phospholipase (3-position), mitochondrial membrane (No1), encoded by CLD1.
- CDP-diacylglycerol (1-18:1, 2-16:1) + phosphatidylglycerol (1-18:0, 2-16:1) + 0.13537 holo_prot_Q07560 → H+ + CMP + cardiolipin (1-18:1, 2-16:1, 3-18:0, 4-16:1) in the mitochondrial membrane. CL synthase (1-18:1, 2-16:1, 3-18:0, 4-16:1), mitochondrial membrane (No1), encoded by CRD1.
- CDP-diacylglycerol (1-16:0, 2-18:1) + phosphatidylglycerol (1-18:0, 2-16:1) + 0.13537 holo_prot_Q07560 → H+ + CMP + cardiolipin (1-16:0, 2-18:1, 3-18:0, 4-16:1) in the mitochondrial membrane. CL synthase (1-16:0, 2-18:1, 3-18:0, 4-16:1), mitochondrial membrane (No1), encoded by CRD1.
- H2O [mitochondrial membrane] + cardiolipin (1-16:0, 2-18:1, 3-18:0, 4-16:1) [mitochondrial membrane] + 1.7253e-06 holo_prot_P53264 [mitochondrion] → H+ [mitochondrial membrane] + palmitate [mitochondrial membrane] + monolysocardiolipin (2-18:1, 3-18:0, 4-16:1) [mitochondrial membrane]. CL (1-16:0, 2-18:1, 3-18:0, 4-16:1) phospholipase (1-position), mitochondrial membrane (No1), encoded by CLD1.
- H2O [mitochondrial membrane] + cardiolipin (1-16:0, 2-18:1, 3-18:0, 4-16:1) [mitochondrial membrane] + 1.7253e-06 holo_prot_P53264 [mitochondrion] → H+ [mitochondrial membrane] + stearate [mitochondrial membrane] + monolysocardiolipin (1-16:0, 2-18:1, 4-16:1) [mitochondrial membrane]. CL (1-16:0, 2-18:1, 3-18:0, 4-16:1) phospholipase (3-position), mitochondrial membrane (No1), encoded by CLD1.
- CDP-diacylglycerol (1-16:1, 2-18:1) + phosphatidylglycerol (1-18:0, 2-16:1) + 0.13537 holo_prot_Q07560 → H+ + CMP + cardiolipin (1-16:1, 2-18:1, 3-18:0, 4-16:1) in the mitochondrial membrane. CL synthase (1-16:1, 2-18:1, 3-18:0, 4-16:1), mitochondrial membrane (No1), encoded by CRD1.
- H2O + phosphatidylglycerol (1-18:0, 2-16:1) + 1.3228e-05 holo_prot_Q08959 → H+ + glycerol 3-phosphate + diglyceride (1-18:0, 2-16:1) in the mitochondrial membrane. PG phospholipase C (1-18:0, 2-16:1), mitochondrial membrane (No1), encoded by PGC1.
- CDP-diacylglycerol (1-18:1, 2-16:1) [mitochondrial membrane] + glycerol 3-phosphate [mitochondrial membrane] + 0.00011871 holo_prot_P25578 [mitochondrion] → H+ [mitochondrial membrane] + CMP [mitochondrial membrane] + 3-(3-sn-phosphatidyl)-sn-glycerol 1-phosphate (1-18:1, 2-16:1) [mitochondrial membrane]. phosphatidylglycerolphosphate synthase (1-18:1, 2-16:1), mitochondrial membrane (No1), encoded by PGS1.
- 3-(3-sn-phosphatidyl)-sn-glycerol 1-phosphate (1-18:1, 2-16:1) [mitochondrial membrane] + H2O [mitochondrial membrane] + 1.1574e-05 holo_prot_P38812 [mitochondrion] → phosphate [mitochondrial membrane] + phosphatidylglycerol (1-18:1, 2-16:1) [mitochondrial membrane]. PGP phosphatase (1-18:1, 2-16:1), mitochondrial membrane (No1), encoded by GEP4.
- CDP-diacylglycerol (1-16:0, 2-16:1) + phosphatidylglycerol (1-18:1, 2-16:1) + 0.13537 holo_prot_Q07560 → H+ + CMP + cardiolipin (1-16:0, 2-16:1, 3-18:1, 4-16:1) in the mitochondrial membrane. CL synthase (1-16:0, 2-16:1, 3-18:1, 4-16:1), mitochondrial membrane (No1), encoded by CRD1.
- CDP-diacylglycerol (1-16:1, 2-16:1) + phosphatidylglycerol (1-18:1, 2-16:1) + 0.13537 holo_prot_Q07560 → H+ + CMP + cardiolipin (1-16:1, 2-16:1, 3-18:1, 4-16:1) in the mitochondrial membrane. CL synthase (1-16:1, 2-16:1, 3-18:1, 4-16:1), mitochondrial membrane (No1), encoded by CRD1.
- CDP-diacylglycerol (1-18:0, 2-16:1) + phosphatidylglycerol (1-18:1, 2-16:1) + 0.13537 holo_prot_Q07560 → H+ + CMP + cardiolipin (1-18:0, 2-16:1, 3-18:1, 4-16:1) in the mitochondrial membrane. CL synthase (1-18:0, 2-16:1, 3-18:1, 4-16:1), mitochondrial membrane (No1), encoded by CRD1.
- CDP-diacylglycerol (1-18:1, 2-16:1) + phosphatidylglycerol (1-18:1, 2-16:1) + 0.13537 holo_prot_Q07560 → H+ + CMP + cardiolipin (1-18:1, 2-16:1, 3-18:1, 4-16:1) in the mitochondrial membrane. CL synthase (1-18:1, 2-16:1, 3-18:1, 4-16:1), mitochondrial membrane (No1), encoded by CRD1.
- CDP-diacylglycerol (1-16:0, 2-18:1) + phosphatidylglycerol (1-18:1, 2-16:1) + 0.13537 holo_prot_Q07560 → H+ + CMP + cardiolipin (1-16:0, 2-18:1, 3-18:1, 4-16:1) in the mitochondrial membrane. CL synthase (1-16:0, 2-18:1, 3-18:1, 4-16:1), mitochondrial membrane (No1), encoded by CRD1.
- CDP-diacylglycerol (1-16:1, 2-18:1) + phosphatidylglycerol (1-18:1, 2-16:1) + 0.13537 holo_prot_Q07560 → H+ + CMP + cardiolipin (1-16:1, 2-18:1, 3-18:1, 4-16:1) in the mitochondrial membrane. CL synthase (1-16:1, 2-18:1, 3-18:1, 4-16:1), mitochondrial membrane (No1), encoded by CRD1.
- H2O + phosphatidylglycerol (1-18:1, 2-16:1) + 1.3228e-05 holo_prot_Q08959 → H+ + glycerol 3-phosphate + diglyceride (1-18:1, 2-16:1) in the mitochondrial membrane. PG phospholipase C (1-18:1, 2-16:1), mitochondrial membrane (No1), encoded by PGC1.
- CDP-diacylglycerol (1-16:0, 2-18:1) [mitochondrial membrane] + glycerol 3-phosphate [mitochondrial membrane] + 0.00011871 holo_prot_P25578 [mitochondrion] → H+ [mitochondrial membrane] + CMP [mitochondrial membrane] + 3-(3-sn-phosphatidyl)-sn-glycerol 1-phosphate (1-16:0, 2-18:1) [mitochondrial membrane]. phosphatidylglycerolphosphate synthase (1-16:0, 2-18:1), mitochondrial membrane (No1), encoded by PGS1.
- 3-(3-sn-phosphatidyl)-sn-glycerol 1-phosphate (1-16:0, 2-18:1) [mitochondrial membrane] + H2O [mitochondrial membrane] + 1.1574e-05 holo_prot_P38812 [mitochondrion] → phosphate [mitochondrial membrane] + phosphatidylglycerol (1-16:0, 2-18:1) [mitochondrial membrane]. PGP phosphatase (1-16:0, 2-18:1), mitochondrial membrane (No1), encoded by GEP4.
- CDP-diacylglycerol (1-16:0, 2-16:1) + phosphatidylglycerol (1-16:0, 2-18:1) + 0.13537 holo_prot_Q07560 → H+ + CMP + cardiolipin (1-16:0, 2-16:1, 3-16:0, 4-18:1) in the mitochondrial membrane. CL synthase (1-16:0, 2-16:1, 3-16:0, 4-18:1), mitochondrial membrane (No1), encoded by CRD1.
- H2O [mitochondrial membrane] + cardiolipin (1-16:0, 2-16:1, 3-16:0, 4-18:1) [mitochondrial membrane] + 1.7253e-06 holo_prot_P53264 [mitochondrion] → H+ [mitochondrial membrane] + palmitate [mitochondrial membrane] + monolysocardiolipin (2-16:1, 3-16:0, 4-18:1) [mitochondrial membrane]. CL (1-16:0, 2-16:1, 3-16:0, 4-18:1) phospholipase (1-position), mitochondrial membrane (No1), encoded by CLD1.
- H2O [mitochondrial membrane] + cardiolipin (1-16:0, 2-16:1, 3-16:0, 4-18:1) [mitochondrial membrane] + 1.7253e-06 holo_prot_P53264 [mitochondrion] → H+ [mitochondrial membrane] + palmitate [mitochondrial membrane] + monolysocardiolipin (1-16:0, 2-16:1, 4-18:1) [mitochondrial membrane]. CL (1-16:0, 2-16:1, 3-16:0, 4-18:1) phospholipase (3-position), mitochondrial membrane (No1), encoded by CLD1.
- CDP-diacylglycerol (1-16:1, 2-16:1) + phosphatidylglycerol (1-16:0, 2-18:1) + 0.13537 holo_prot_Q07560 → H+ + CMP + cardiolipin (1-16:1, 2-16:1, 3-16:0, 4-18:1) in the mitochondrial membrane. CL synthase (1-16:1, 2-16:1, 3-16:0, 4-18:1), mitochondrial membrane (No1), encoded by CRD1.
- CDP-diacylglycerol (1-18:0, 2-16:1) + phosphatidylglycerol (1-16:0, 2-18:1) + 0.13537 holo_prot_Q07560 → H+ + CMP + cardiolipin (1-18:0, 2-16:1, 3-16:0, 4-18:1) in the mitochondrial membrane. CL synthase (1-18:0, 2-16:1, 3-16:0, 4-18:1), mitochondrial membrane (No1), encoded by CRD1.
- H2O [mitochondrial membrane] + cardiolipin (1-18:0, 2-16:1, 3-16:0, 4-18:1) [mitochondrial membrane] + 1.7253e-06 holo_prot_P53264 [mitochondrion] → H+ [mitochondrial membrane] + monolysocardiolipin (2-16:1, 3-16:0, 4-18:1) [mitochondrial membrane] + stearate [mitochondrial membrane]. CL (1-18:0, 2-16:1, 3-16:0, 4-18:1) phospholipase (1-position), mitochondrial membrane (No1), encoded by CLD1.
- H2O [mitochondrial membrane] + cardiolipin (1-18:0, 2-16:1, 3-16:0, 4-18:1) [mitochondrial membrane] + 1.7253e-06 holo_prot_P53264 [mitochondrion] → H+ [mitochondrial membrane] + palmitate [mitochondrial membrane] + monolysocardiolipin (1-18:0, 2-16:1, 4-18:1) [mitochondrial membrane]. CL (1-18:0, 2-16:1, 3-16:0, 4-18:1) phospholipase (3-position), mitochondrial membrane (No1), encoded by CLD1.
- CDP-diacylglycerol (1-18:1, 2-16:1) + phosphatidylglycerol (1-16:0, 2-18:1) + 0.13537 holo_prot_Q07560 → H+ + CMP + cardiolipin (1-18:1, 2-16:1, 3-16:0, 4-18:1) in the mitochondrial membrane. CL synthase (1-18:1, 2-16:1, 3-16:0, 4-18:1), mitochondrial membrane (No1), encoded by CRD1.
- CDP-diacylglycerol (1-16:0, 2-18:1) + phosphatidylglycerol (1-16:0, 2-18:1) + 0.13537 holo_prot_Q07560 → H+ + CMP + cardiolipin (1-16:0, 2-18:1, 3-16:0, 4-18:1) in the mitochondrial membrane. CL synthase (1-16:0, 2-18:1, 3-16:0, 4-18:1), mitochondrial membrane (No1), encoded by CRD1.
- H2O [mitochondrial membrane] + cardiolipin (1-16:0, 2-18:1, 3-16:0, 4-18:1) [mitochondrial membrane] + 1.7253e-06 holo_prot_P53264 [mitochondrion] → H+ [mitochondrial membrane] + palmitate [mitochondrial membrane] + monolysocardiolipin (2-18:1, 3-16:0, 4-18:1) [mitochondrial membrane]. CL (1-16:0, 2-18:1, 3-16:0, 4-18:1) phospholipase (1-position), mitochondrial membrane (No1), encoded by CLD1.
- H2O [mitochondrial membrane] + cardiolipin (1-16:0, 2-18:1, 3-16:0, 4-18:1) [mitochondrial membrane] + 1.7253e-06 holo_prot_P53264 [mitochondrion] → H+ [mitochondrial membrane] + palmitate [mitochondrial membrane] + monolysocardiolipin (1-16:0, 2-18:1, 4-18:1) [mitochondrial membrane]. CL (1-16:0, 2-18:1, 3-16:0, 4-18:1) phospholipase (3-position), mitochondrial membrane (No1), encoded by CLD1.
- CDP-diacylglycerol (1-16:1, 2-18:1) + phosphatidylglycerol (1-16:0, 2-18:1) + 0.13537 holo_prot_Q07560 → H+ + CMP + cardiolipin (1-16:1, 2-18:1, 3-16:0, 4-18:1) in the mitochondrial membrane. CL synthase (1-16:1, 2-18:1, 3-16:0, 4-18:1), mitochondrial membrane (No1), encoded by CRD1.
- H2O + phosphatidylglycerol (1-16:0, 2-18:1) + 1.3228e-05 holo_prot_Q08959 → H+ + glycerol 3-phosphate + diglyceride (1-16:0, 2-18:1) in the mitochondrial membrane. PG phospholipase C (1-16:0, 2-18:1), mitochondrial membrane (No1), encoded by PGC1.
- CDP-diacylglycerol (1-16:1, 2-18:1) [mitochondrial membrane] + glycerol 3-phosphate [mitochondrial membrane] + 0.00011871 holo_prot_P25578 [mitochondrion] → H+ [mitochondrial membrane] + CMP [mitochondrial membrane] + 3-(3-sn-phosphatidyl)-sn-glycerol 1-phosphate (1-16:1, 2-18:1) [mitochondrial membrane]. phosphatidylglycerolphosphate synthase (1-16:1, 2-18:1), mitochondrial membrane (No1), encoded by PGS1.
- 3-(3-sn-phosphatidyl)-sn-glycerol 1-phosphate (1-16:1, 2-18:1) [mitochondrial membrane] + H2O [mitochondrial membrane] + 1.1574e-05 holo_prot_P38812 [mitochondrion] → phosphate [mitochondrial membrane] + phosphatidylglycerol (1-16:1, 2-18:1) [mitochondrial membrane]. PGP phosphatase (1-16:1, 2-18:1), mitochondrial membrane (No1), encoded by GEP4.
- CDP-diacylglycerol (1-16:0, 2-16:1) + phosphatidylglycerol (1-16:1, 2-18:1) + 0.13537 holo_prot_Q07560 → H+ + CMP + cardiolipin (1-16:0, 2-16:1, 3-16:1, 4-18:1) in the mitochondrial membrane. CL synthase (1-16:0, 2-16:1, 3-16:1, 4-18:1), mitochondrial membrane (No1), encoded by CRD1.
- CDP-diacylglycerol (1-16:1, 2-16:1) + phosphatidylglycerol (1-16:1, 2-18:1) + 0.13537 holo_prot_Q07560 → H+ + CMP + cardiolipin (1-16:1, 2-16:1, 3-16:1, 4-18:1) in the mitochondrial membrane. CL synthase (1-16:1, 2-16:1, 3-16:1, 4-18:1), mitochondrial membrane (No1), encoded by CRD1.
- CDP-diacylglycerol (1-18:0, 2-16:1) + phosphatidylglycerol (1-16:1, 2-18:1) + 0.13537 holo_prot_Q07560 → H+ + CMP + cardiolipin (1-18:0, 2-16:1, 3-16:1, 4-18:1) in the mitochondrial membrane. CL synthase (1-18:0, 2-16:1, 3-16:1, 4-18:1), mitochondrial membrane (No1), encoded by CRD1.
- CDP-diacylglycerol (1-18:1, 2-16:1) + phosphatidylglycerol (1-16:1, 2-18:1) + 0.13537 holo_prot_Q07560 → H+ + CMP + cardiolipin (1-18:1, 2-16:1, 3-16:1, 4-18:1) in the mitochondrial membrane. CL synthase (1-18:1, 2-16:1, 3-16:1, 4-18:1), mitochondrial membrane (No1), encoded by CRD1.
- CDP-diacylglycerol (1-16:0, 2-18:1) + phosphatidylglycerol (1-16:1, 2-18:1) + 0.13537 holo_prot_Q07560 → H+ + CMP + cardiolipin (1-16:0, 2-18:1, 3-16:1, 4-18:1) in the mitochondrial membrane. CL synthase (1-16:0, 2-18:1, 3-16:1, 4-18:1), mitochondrial membrane (No1), encoded by CRD1.
- CDP-diacylglycerol (1-16:1, 2-18:1) + phosphatidylglycerol (1-16:1, 2-18:1) + 0.13537 holo_prot_Q07560 → H+ + CMP + cardiolipin (1-16:1, 2-18:1, 3-16:1, 4-18:1) in the mitochondrial membrane. CL synthase (1-16:1, 2-18:1, 3-16:1, 4-18:1), mitochondrial membrane (No1), encoded by CRD1.
- H2O + phosphatidylglycerol (1-16:1, 2-18:1) + 1.3228e-05 holo_prot_Q08959 → H+ + glycerol 3-phosphate + diglyceride (1-16:1, 2-18:1) in the mitochondrial membrane. PG phospholipase C (1-16:1, 2-18:1), mitochondrial membrane (No1), encoded by PGC1.
- diphosphate [mitochondrial membrane] + CDP-diacylglycerol (1-16:0, 2-16:1) [mitochondrial membrane] + 3.1141e-05 holo_prot_P53230 [mitochondrion] → phosphatidate (1-16:0, 2-16:1) [mitochondrial membrane] + CTP [mitochondrial membrane] + H+ [mitochondrial membrane]. CDP-diacylglycerol synthase (1-16:0, 2-16:1), mitochondrial membrane (reversible) (No1), encoded by TAM41.
- CTP [mitochondrial membrane] + H+ [mitochondrial membrane] + phosphatidate (1-16:1, 2-16:1) [mitochondrial membrane] + 3.1141e-05 holo_prot_P53230 [mitochondrion] → diphosphate [mitochondrial membrane] + CDP-diacylglycerol (1-16:1, 2-16:1) [mitochondrial membrane]. CDP-diacylglycerol synthase (1-16:1, 2-16:1), mitochondrial membrane (No1), encoded by TAM41.
- diphosphate [mitochondrial membrane] + CDP-diacylglycerol (1-16:1, 2-16:1) [mitochondrial membrane] + 3.1141e-05 holo_prot_P53230 [mitochondrion] → CTP [mitochondrial membrane] + H+ [mitochondrial membrane] + phosphatidate (1-16:1, 2-16:1) [mitochondrial membrane]. CDP-diacylglycerol synthase (1-16:1, 2-16:1), mitochondrial membrane (reversible) (No1), encoded by TAM41.
- CTP [mitochondrial membrane] + H+ [mitochondrial membrane] + phosphatidate (1-18:0, 2-16:1) [mitochondrial membrane] + 3.1141e-05 holo_prot_P53230 [mitochondrion] → diphosphate [mitochondrial membrane] + CDP-diacylglycerol (1-18:0, 2-16:1) [mitochondrial membrane]. CDP-diacylglycerol synthase (1-18:0, 2-16:1), mitochondrial membrane (No1), encoded by TAM41.
- diphosphate [mitochondrial membrane] + CDP-diacylglycerol (1-18:0, 2-16:1) [mitochondrial membrane] + 3.1141e-05 holo_prot_P53230 [mitochondrion] → CTP [mitochondrial membrane] + H+ [mitochondrial membrane] + phosphatidate (1-18:0, 2-16:1) [mitochondrial membrane]. CDP-diacylglycerol synthase (1-18:0, 2-16:1), mitochondrial membrane (reversible) (No1), encoded by TAM41.
- CTP [mitochondrial membrane] + H+ [mitochondrial membrane] + phosphatidate (1-18:1, 2-16:1) [mitochondrial membrane] + 3.1141e-05 holo_prot_P53230 [mitochondrion] → diphosphate [mitochondrial membrane] + CDP-diacylglycerol (1-18:1, 2-16:1) [mitochondrial membrane]. CDP-diacylglycerol synthase (1-18:1, 2-16:1), mitochondrial membrane (No1), encoded by TAM41.
- diphosphate [mitochondrial membrane] + CDP-diacylglycerol (1-18:1, 2-16:1) [mitochondrial membrane] + 3.1141e-05 holo_prot_P53230 [mitochondrion] → CTP [mitochondrial membrane] + H+ [mitochondrial membrane] + phosphatidate (1-18:1, 2-16:1) [mitochondrial membrane]. CDP-diacylglycerol synthase (1-18:1, 2-16:1), mitochondrial membrane (reversible) (No1), encoded by TAM41.
- CTP [mitochondrial membrane] + H+ [mitochondrial membrane] + phosphatidate (1-16:0, 2-18:1) [mitochondrial membrane] + 3.1141e-05 holo_prot_P53230 [mitochondrion] → diphosphate [mitochondrial membrane] + CDP-diacylglycerol (1-16:0, 2-18:1) [mitochondrial membrane]. CDP-diacylglycerol synthase (1-16:0, 2-18:1), mitochondrial membrane (No1), encoded by TAM41.
- diphosphate [mitochondrial membrane] + CDP-diacylglycerol (1-16:0, 2-18:1) [mitochondrial membrane] + 3.1141e-05 holo_prot_P53230 [mitochondrion] → CTP [mitochondrial membrane] + H+ [mitochondrial membrane] + phosphatidate (1-16:0, 2-18:1) [mitochondrial membrane]. CDP-diacylglycerol synthase (1-16:0, 2-18:1), mitochondrial membrane (reversible) (No1), encoded by TAM41.
- CTP [mitochondrial membrane] + H+ [mitochondrial membrane] + phosphatidate (1-16:1, 2-18:1) [mitochondrial membrane] + 3.1141e-05 holo_prot_P53230 [mitochondrion] → diphosphate [mitochondrial membrane] + CDP-diacylglycerol (1-16:1, 2-18:1) [mitochondrial membrane]. CDP-diacylglycerol synthase (1-16:1, 2-18:1), mitochondrial membrane (No1), encoded by TAM41.
- diphosphate [mitochondrial membrane] + CDP-diacylglycerol (1-16:1, 2-18:1) [mitochondrial membrane] + 3.1141e-05 holo_prot_P53230 [mitochondrion] → CTP [mitochondrial membrane] + H+ [mitochondrial membrane] + phosphatidate (1-16:1, 2-18:1) [mitochondrial membrane]. CDP-diacylglycerol synthase (1-16:1, 2-18:1), mitochondrial membrane (reversible) (No1), encoded by TAM41.

Subsystem: Glycerophospholipid metabolism